L-glutamate biosynthesis IV

Organism: Olea europaea var. sylvestris
Source: Oeuropaea_sylvestrisCyc enzyme list, placed on PMN pathways by enzyme name (computationally predicted pathway/genome database)

Steps:
1. L-glutamine + 2-oxoglutarate + NADH + H+ => 2 L-glutamate + NAD+ (EC 1.4.1.14; GLUTAMATE-SYNTHASE-NADH-RXN)
   enzyme: glutamate synthase, encoded by Oeu041320.1, Oeu041327.1, Oeu041044.1

Genes (3): Oeu041320.1, Oeu041327.1, Oeu041044.1

Identifier: GLUGLNSYN-PWY
Synonyms: L-glutamate biosynthesis from L-glutamine
Pathway class: L-glutamate Biosynthesis
Part of: ammonia assimilation cycle I
Linked pathways: L-glutamine -> L-glutamine biosynthesis I
Evidence in the reference record: author statement, computational

Summary (from the reference record of this pathway):
Glutamate synthase (glutamine-oxoglutarate aminotransferase, GOGAT) is an important enzyme involved in ammonia (nitrogen) assimilation. Arabidopsis, like many other plants, has both NADH-dependent and Ferredoxin-dependent GOGAT (Fd-GOGAT). The ferredoxin-dependent GOGAT is the predominant form found in Arabidopsis (glutamate biosynthesis V).
